Organism: Elaeis guineensis
Source: MapMan bin assignment (PLAZA 5.0)

Genes assigned to this bin (1):
- p5.00_sc00037_p0058

MapMan bin: DNA damage response > base excision repair (BER) > formamidopyrimidine-DNA glycosylase (FPG1)
Identifier: 14.5.1
Parent bin: DNA damage response > base excision repair (BER)
